MapMan bin: RNA biosynthesis > RNA polymerase III-dependent transcription > TATA-box-binding protein (TBP)
Species: Beta vulgaris
Database: MapMan bin assignment (PLAZA 5.0)
Identifier: 15.4.1
Parent bin: RNA biosynthesis > RNA polymerase III-dependent transcription

Genes assigned to this bin (2):
- EL10Ac7g16222
- EL10Ac9g21802
